MapMan bin: Cellular respiration > oxidative phosphorylation > NADH dehydrogenase complex > module P (proton translocation)
Species: Sorghum bicolor
Database: MapMan bin assignment (PLAZA 5.0)
Identifier: 2.4.1.3
Parent bin: Cellular respiration > oxidative phosphorylation > NADH dehydrogenase complex
Child terms with annotated genes: Cellular respiration > oxidative phosphorylation > NADH dehydrogenase complex > module P (proton translocation) > component ND6/NQO10 (1)

Cellular respiration > oxidative phosphorylation > NADH dehydrogenase complex > module P (proton translocation) > component ND6/NQO10 (1):
- Sobic.010G098800
